Coenzyme metabolism > iron-sulfur cluster assembly machinery > mitochondrial ISC system > transfer phase > assembly factor (INDL)
Lotus japonicus, MapMan bin assignment (MapMan store resource 543)

Identifier: 7.11.2.2.3
Parent bin: Coenzyme metabolism > iron-sulfur cluster assembly machinery > mitochondrial ISC system > transfer phase

Genes assigned to this bin (1):
- lotjagi5g1v0177300_lc
